Subunit: CXCR2
Organism: Homo sapiens

Predicted complexes listed under this subunit:
1. PPBP, CXCR1, CXCR2 [CFinder, Compleat]